# C5-Branched dibasic acid metabolism - Paludibacter propionicigenes
KEGG pathway ppn00660
Organism: Paludibacter propionicigenes (Prokaryotes > Bacteria > Bacteroidota > Paludibacter)
The steps and any description are KEGG's general ones. This genome's genes are matched to them by orthology.
Class: Metabolism > Carbohydrate metabolism

## Isoleucine biosynthesis, pyruvate => 2-oxobutanoate (module M00535, complete in this genome)
(1) Pyruvate => (R)-2-Methylmalate. Acetyl-CoA + Pyruvate + H2O <=> (R)-2-Methylmalate + CoA (R07399, EC 2.3.3.21). Catalysed by (R)-citramalate synthase: Palpr_0056.
(2) (R)-2-Methylmalate <=> 2-Methylmaleate. (R)-2-Methylmalate <=> 2-Methylmaleate + H2O (R03896, EC 4.2.1.35). Catalysed by 3-isopropylmalate/(R)-2-methylmalate dehydratase large subunit: Palpr_0053; 3-isopropylmalate/(R)-2-methylmalate dehydratase small subunit: Palpr_0055.
(3) 2-Methylmaleate <=> D-erythro-3-Methylmalate. 2-Methylmaleate + H2O <=> D-erythro-3-Methylmalate (R03898, EC 4.2.1.35). Catalysed by 3-isopropylmalate/(R)-2-methylmalate dehydratase large subunit: Palpr_0053; 3-isopropylmalate/(R)-2-methylmalate dehydratase small subunit: Palpr_0055.
(4) D-erythro-3-Methylmalate <=> 2-Oxobutanoate. 2-Oxobutanoate + CO2 + NADH + H+ <=> D-erythro-3-Methylmalate + NAD+ (R00994, EC 1.1.1.85). Catalysed by 3-isopropylmalate dehydrogenase: Palpr_0058.

## Further reactions
  Pyruvate => (S)-2-Acetolactate. (S)-2-Acetolactate + CO2 <=> 2 Pyruvate (R00226, EC 2.2.1.6). Catalysed by acetolactate synthase I/II/III large subunit: Palpr_0137; acetolactate synthase I/III small subunit: Palpr_0138.
  Itaconate <=> Itaconyl-CoA. ATP + Itaconate + CoA <=> ADP + Orthophosphate + Itaconyl-CoA (R02404, EC 6.2.1.5). Catalysed by succinyl-CoA synthetase alpha subunit: Palpr_1415; succinyl-CoA synthetase beta subunit: Palpr_1414.

## Modules complete in this genome
  Isoleucine biosynthesis, pyruvate => 2-oxobutanoate (M00535)
